FMN biosynthesis in Methylocystis heyeri

Class: Cofactor biosynthesis. Proteins placed by automatic annotation (unreviewed entries).

Sub-pathway: FMN from riboflavin (ATP route)
Step 1 of 1: riboflavin kinase (EC 2.7.1.26); FAD synthase (EC 2.7.7.2). Genes: H2LOC_015215 (A0A6B8KK14)
  riboflavin + ATP = FMN + ADP + H(+) [RHEA:14357]
  FMN + ATP + H(+) = FAD + diphosphate [RHEA:17237]
